Caffeine metabolism in unclassified Oscillospiraceae (metagenomic species pangenome msp_0615)
Subsystem of Gut microbiome atlas model msp_0615, a genome-scale metabolic model of unclassified Oscillospiraceae (metagenomic species pangenome msp_0615). It holds 4 reactions.
The model file names no subsystems; reactions are grouped by the subsystem or pathway that their identifiers have in BiGG, VMH, KEGG or MetaCyc, so a group may be only a fragment of its pathway.

reaction | equation | compartment | EC | gene rule | PMID
rxn07732: 1-methylxanthine:oxygen oxidoreductase | H2O + O2 + 1-Methylxanthine => H2O2 + 1-Methyluric acid | cytosol | 1.17.3.2 | - | -
rxn07767: 1,7-dimethylxanthine:oxygen oxidoreductase | H2O + O2 + Paraxanthine => H2O2 + 1,7-Dimethyluric acid | cytosol | 1.17.3.2 | - | -
rxn07768: 3,7-dimethylxanthine:oxygen oxidoreductase | H2O + O2 + Theobromine => H2O2 + 3,7-Dimethyluric acid | cytosol | 1.17.3.2 | - | -
rxn07769: 7-methylxanthine:oxygen oxidoreductase | H2O + O2 + 7-Methylxanthine => H2O2 + 7-Methyluric acid | cytosol | 1.17.3.2 | - | -